Organism: Sulfurospirillum halorespirans DSM 13726. Proteins placed by automatic annotation (unreviewed entries).

Member: aconitate hydratase (EC 4.2.1.3); 2-methylisocitrate dehydratase (EC 4.2.1.99). Genes: SHALO_1559 (A0A1D7TK04)
  citrate = D-threo-isocitrate [RHEA:10336]
  (2S,3R)-3-hydroxybutane-1,2,3-tricarboxylate = 2-methyl-cis-aconitate + H2O [RHEA:17941]
Member: methylisocitrate lyase (EC 4.1.3.30). Genes: prpB (SHALO_1939, A0A1D7TL72)
  (2S,3R)-3-hydroxybutane-1,2,3-tricarboxylate = pyruvate + succinate [RHEA:16809]
Member: 2-methylcitrate dehydratase (EC 4.2.1.79). Genes: SHALO_1941 (A0A1D7TL53)
  (2S,3S)-2-methylcitrate = 2-methyl-cis-aconitate + H2O [RHEA:17725]

Pathway: propanoate degradation (organic acid metabolism) in Sulfurospirillum halorespirans DSM 13726.
